EMBL GEMs Monashia flava MUSC 78: Methylglyoxal Metabolism
Organism: Monashia flava MUSC 78
4 reactions and 7 genes.
The model file names no subsystems; reactions are grouped by the subsystem or pathway that their identifiers have in BiGG, VMH, KEGG or MetaCyc, so a group may be only a fragment of its pathway.

- Dihydroxyacetone phosphate → Methylglyoxal + Phosphate in the cytosol. Methylglyoxal synthase (EC 4.2.3.3), encoded by WP_076261291.1 (can also be spontaneous).
- H+ + Methylglyoxal + NADPH → Acetol + NADP+ in the cytosol. Aldose reductase (methylglyoxal) (EC 1.1.1.-), encoded by WP_076259380.1 or WP_076259401.1 or WP_076260104.1.
- Reduced glutathione + Methylglyoxal → (R)-S-Lactoylglutathione in the cytosol. Lactoylglutathione lyase (EC 4.4.1.5), encoded by WP_076261834.1.
- H2O + (R)-S-Lactoylglutathione → Reduced glutathione + H+ + D-Lactate in the cytosol. Hydroxyacylglutathione hydrolase (EC 3.1.2.6), encoded by WP_076262080.1 or WP_083707253.1.

Genes: WP_076259380.1, WP_076259401.1, WP_076260104.1, WP_076262080.1, WP_083707253.1, WP_076261834.1, WP_076261291.1